model_violacein_o2 (27410/group-assignment-2021-group_1_vibrio_natriegens_2021): Nitrogen metabolism
Organism: Vibrio natriegens NBRC 15636 = ATCC 14048 = DSM 759
17 reactions and 21 genes.
The model file names no subsystems; reactions are grouped by the subsystem or pathway that their identifiers have in BiGG, VMH, KEGG or MetaCyc, so a group may be only a fragment of its pathway.

- Dopamine + H2O + O2 => 3,4-Dihydroxyphenylacetaldehyde + Hydrogen peroxide + Ammonium in the periplasm. 4-(2-Aminoethyl)-1,2-benzenediol:oxygen oxidoreductase(deaminating)(flavin-containing) (EC 1.4.99.4), no gene assigned.
- Allantoin + H2O => Allantoate + H+ in the cytosol. Allantoinase (EC 3.5.2.5), encoded by WP_020333203.1.
- ATP + CO2 + Ammonium <=> ADP + Carbamoyl phosphate + 2 H+ in the cytosol. Carbamate kinase (EC 2.7.2.2), encoded by WP_020336084.1.
- Cyanate + 3 H+ + Bicarbonate => 2 CO2 + Ammonium in the cytosol. Cyanate aminohydrolase (EC 4.2.1.104), no gene assigned.
- CO2 + 5,10-Methylenetetrahydrofolate + NADH + Ammonium => Glycine + NAD+ + 5,6,7,8-Tetrahydrofolate in the cytosol. GLYCL 2 (EC 2.1.2.10), encoded by WP_020334943.1.
- H+ + Nitrous oxide + NADH => H2O + NAD+ + Nitrogen in the cytosol. Nitrous oxide reductase (nadh) (EC 1.7.99.6), encoded by WP_020332976.1.
- 16 ATP + 16 H2O + 4 Ferredoxin (reduced form 4:2) + Nitrogen => 16 ADP + 6 H+ + H2 + 2 Ammonium + 16 Phosphate + 4 Ferredoxin (oxidized form 4:2) in the cytosol. Nitrogenase, encoded by WP_014234004.1 and WP_014234010.1 and WP_020333808.1 and WP_020333811.1 and WP_020333813.1 and WP_020333833.1 and WP_086027209.1.
- Ubiquinol-8 [cytosol] + Nitrate [periplasm] => Ubiquinone-8 [cytosol] + H2O [periplasm] + Nitrite [periplasm]. Nitrate reductase (Ubiquinol-8), encoded by (WP_014233790.1 and WP_014233791.1 and WP_020334163.1) or (WP_014233790.1 and WP_014233791.1 and WP_020333424.1 and WP_020333425.1 and WP_020334163.1).
- 3 Ubiquinol-8 [cytosol] + 2 H+ [periplasm] + Nitrite [periplasm] => 3 Ubiquinone-8 [cytosol] + 2 H2O [periplasm] + Ammonium [periplasm]. Nitrite Reductase (Ubiquinole-8, periplasm), encoded by WP_020335603.1.
- 3 Menaquinol 8 [cytosol] + 2 H+ [periplasm] + Nitrite [periplasm] => 3 Menaquinone 8 [cytosol] + 2 H2O [periplasm] + Ammonium [periplasm]. Nitrite Reductase (Menaquinole-8, periplasm), encoded by WP_020335603.1.
- Menaquinol 8 [cytosol] + Nitrate [periplasm] => Menaquinone 8 [cytosol] + H2O [periplasm] + Nitrite [periplasm]. Nitrate reductase (Menaquinol-8) (periplasm) (EC 1.7.99.4), encoded by WP_014233790.1 and WP_014233791.1 and WP_020334163.1.
- NADH + 2 Nitric oxide + 2 O2 => H+ + NAD+ + 2 Nitrate in the cytosol. Nitric oxide dioxygenase (EC 1.14.12.17), encoded by WP_020336181.1.
- 2 H+ + Nitrate + 2 Reduced ferredoxin => H2O + Nitrite + 2 Oxidized ferredoxin in the cytosol. Ferredoxin-nitrate reductase (EC 1.7.7.2), encoded by WP_020333807.1.
- 4 H+ + 3 NADH + Nitrite => H2O + 3 NAD+ + Ammonium hydroxide in the cytosol. Nitrite reductase (NADH), encoded by WP_076633424.1.
- 4 H+ + 3 NADPH + Nitrite => H2O + 3 NADP+ + Ammonium hydroxide in the cytosol. Nitrite reductase (NADPH) (EC 1.7.1.4), encoded by WP_076633424.1.
- NADPH + 2 Nitric oxide + 2 O2 => H+ + NADP+ + 2 Nitrate in the cytosol. Nitric oxide dioxygenase (EC 1.14.12.17), encoded by WP_020336181.1.
- 2 H+ + H2O + (-)-Ureidoglycolate => CO2 + Glyoxylate + 2 Ammonium in the cytosol. Ureidoglycolate hydrolase (EC 3.5.3.19), encoded by WP_020333207.1.

Genes: WP_020333203.1, WP_020336084.1, WP_020334943.1, WP_020332976.1, WP_020333807.1, WP_014234004.1, WP_014234010.1, WP_020333808.1, WP_020333811.1, WP_020333813.1, WP_020333833.1, WP_086027209.1, WP_014233790.1, WP_014233791.1, WP_020334163.1, WP_020333424.1, WP_020333425.1, WP_020336181.1, WP_020335603.1, WP_076633424.1, WP_020333207.1